Regulon: OPUNC09G18680 targets (part 1 of 6)
Species: Oryza punctata
Database: PlantRegMap
Method: promoter scan with the factor's binding motif, no further support

Genes with the motif in their promoter (10885):
OPUNC05G24890, OPUNC02G18220, OPUNC12G01690, OPUNC08G07310, OPUNC04G12770, OPUNC08G02410, OPUNC05G25080, OPUNC06G17130, OPUNC06G22940, OPUNC02G27590, OPUNC01G40530, OPUNC03G01430, OPUNC01G39920, OPUNC08G05660, OPUNC09G06950, OPUNC01G43680, OPUNC01G19380, OPUNC02G00950, OPUNC09G13020, OPUNC01G05920, OPUNC01G43220, OPUNC01G09950, OPUNC07G18140, OPUNC10G12260, OPUNC04G16440,
OPUNC02G28280, OPUNC01G34610, OPUNC02G08380, OPUNC05G21340, OPUNC08G02270, OPUNC07G01860, OPUNC12G17980, EPlOPUG00000003096, OPUNC07G24190, OPUNC06G24660, OPUNC09G17270, OPUNC03G17030, OPUNC02G27600, OPUNC03G25170, OPUNC05G08440, OPUNC08G19180, OPUNC07G24040, OPUNC11G13700, OPUNC07G23320, OPUNC04G04980, OPUNC05G04400, OPUNC12G08020, OPUNC02G22090, OPUNC01G19040, OPUNC01G22970,
OPUNC05G25470, OPUNC01G40700, OPUNC11G06100, OPUNC01G05190, OPUNC12G17840, OPUNC03G04110, OPUNC07G05650, OPUNC01G03180, OPUNC09G03010, OPUNC05G16800, OPUNC10G13760, OPUNC07G03180, OPUNC02G33200, OPUNC02G23890, OPUNC01G29970, OPUNC01G17990, OPUNC11G06190, OPUNC07G24660, OPUNC03G32350, OPUNC10G17940, OPUNC04G13040, OPUNC08G02070, OPUNC04G14370, OPUNC06G18480, OPUNC06G07370,
OPUNC07G04220, OPUNC01G01420, OPUNC12G12930, OPUNC01G44810, OPUNC03G25700, OPUNC04G09510, OPUNC11G07850, OPUNC01G20070, OPUNC09G10160, OPUNC05G18750, OPUNC03G38960, OPUNC11G02280, OPUNC10G14470, EPlOPUG00000001512, OPUNC01G11860, OPUNC12G14000, OPUNC06G11140, OPUNC08G19330, OPUNC01G21820, OPUNC02G31890, OPUNC01G07080, OPUNC01G10100, OPUNC07G01270, OPUNC05G17570, EPlOPUG00000000620,
OPUNC07G08160, OPUNC04G24390, OPUNC03G20030, OPUNC06G25400, OPUNC07G09530, OPUNC12G10350, OPUNC03G18830, OPUNC04G02240, OPUNC02G00700, OPUNC04G04890, OPUNC04G06830, OPUNC12G00140, OPUNC01G22700, OPUNC01G12700, OPUNC10G02670, OPUNC08G17980, OPUNC03G02890, OPUNC04G17780, OPUNC03G33550, OPUNC05G20730, OPUNC03G38110, OPUNC05G10720, OPUNC01G22830, OPUNC02G32160, OPUNC01G33480,
OPUNC02G08920, OPUNC02G05880, OPUNC04G03960, OPUNC08G02120, OPUNC01G22720, OPUNC03G36420, EPlOPUG00000003482, OPUNC11G13980, OPUNC11G17310, OPUNC11G15990, OPUNC11G01110, OPUNC09G15210, OPUNC04G16170, OPUNC11G00360, OPUNC05G11170, OPUNC06G20660, OPUNC01G03470, OPUNC01G39170, OPUNC01G37650, OPUNC11G08080, OPUNC02G11330, OPUNC12G03760, OPUNC01G10920, OPUNC09G14130, OPUNC08G04170,
OPUNC01G00150, OPUNC07G25580, OPUNC03G15490, OPUNC07G25620, OPUNC01G34700, EPlOPUG00000000190, OPUNC05G18660, OPUNC10G07230, EPlOPUG00000003014, OPUNC07G21290, OPUNC08G17840, OPUNC05G17780, OPUNC04G21710, OPUNC01G23510, OPUNC10G11830, OPUNC07G21040, EPlOPUG00000004123, OPUNC09G10670, OPUNC02G33090, OPUNC04G13550, OPUNC03G31910, OPUNC04G16460, OPUNC09G11300, OPUNC03G12000, OPUNC09G10890,
CYN, OPUNC01G04290, OPUNC04G22810, OPUNC07G12240, OPUNC08G02130, EPlOPUG00000002208, OPUNC02G07790, OPUNC12G15870, OPUNC08G09360, OPUNC05G14280, OPUNC05G25520, OPUNC03G34320, OPUNC06G17330, OPUNC02G35660, OPUNC08G11890, OPUNC01G05430, OPUNC09G11030, OPUNC03G38440, OPUNC05G15190, OPUNC09G00230, OPUNC10G14910, OPUNC01G37450, OPUNC07G18060, OPUNC03G36790, OPUNC03G18760,
OPUNC07G09110, OPUNC10G09460, OPUNC03G16300, OPUNC10G06190, OPUNC04G19630, OPUNC09G08570, OPUNC02G28170, OPUNC02G25930, OPUNC02G25970, OPUNC12G16630, OPUNC01G20280, OPUNC05G17540, OPUNC02G27260, OPUNC07G16780, OPUNC01G01390, EPlOPUG00000002391, OPUNC03G38560, OPUNC05G17350, OPUNC12G10760, OPUNC04G23160, OPUNC11G03550, OPUNC02G01260, OPUNC09G02410, OPUNC04G03640, OPUNC02G23160,
OPUNC02G03890, OPUNC04G11390, OPUNC10G13750, OPUNC03G02800, OPUNC10G04830, OPUNC10G15680, OPUNC01G44340, OPUNC10G05430, EPlOPUG00000001996, OPUNC01G34580, OPUNC01G21880, OPUNC03G22390, OPUNC09G12340, OPUNC03G11900, OPUNC06G11490, EPlOPUG00000003398, OPUNC03G15050, OPUNC05G21090, OPUNC12G09820, OPUNC05G03620, OPUNC01G37330, OPUNC06G24970, OPUNC02G21480, OPUNC10G13270, OPUNC07G03110,
OPUNC03G30200, OPUNC01G41270, OPUNC03G13730, OPUNC01G31890, OPUNC03G31300, OPUNC02G30570, OPUNC03G09090, OPUNC02G34600, OPUNC06G22950, OPUNC06G15470, OPUNC05G22780, OPUNC06G11510, EPlOPUG00000002440, OPUNC02G26170, OPUNC05G07050, OPUNC01G42840, OPUNC09G05590, OPUNC04G14790, OPUNC08G05890, OPUNC03G00640, OPUNC11G12840, OPUNC12G03990, OPUNC02G04280, OPUNC01G06410, OPUNC03G14050,
OPUNC02G25160, OPUNC02G00870, OPUNC06G07440, OPUNC06G09220, OPUNC04G16630, OPUNC12G06320, OPUNC04G20950, OPUNC03G21790, OPUNC09G15780, OPUNC03G01010, OPUNC03G28840, OPUNC02G16430, OPUNC02G12420, OPUNC11G02690, OPUNC02G15230, OPUNC02G12220, OPUNC05G04360, OPUNC05G01090, OPUNC10G08470, OPUNC05G22630, OPUNC10G09200, OPUNC01G41060, OPUNC06G16980, OPUNC02G13530, OPUNC02G34280,
OPUNC03G07860, OPUNC05G00170, OPUNC04G18170, OPUNC10G06380, OPUNC01G11370, OPUNC05G06260, OPUNC08G11580, OPUNC06G17510, OPUNC04G05150, OPUNC08G15840, OPUNC04G15750, OPUNC07G03950, OPUNC04G16410, OPUNC08G12720, OPUNC02G11210, OPUNC11G07750, OPUNC01G35070, OPUNC05G03750, OPUNC06G18530, OPUNC03G11230, EPlOPUG00000002229, OPUNC01G14420, OPUNC04G24860, OPUNC02G18030, OPUNC03G02310,
EPlOPUG00000001437, OPUNC11G04830, OPUNC01G41930, OPUNC05G16140, OP_Ba0089L24.9, OPUNC09G01050, OPUNC03G33010, OPUNC06G16530, OPUNC07G11270, OPUNC04G01990, OPUNC10G11980, OPUNC12G11430, OPUNC01G39250, OPUNC02G14850, OPUNC05G02950, OPUNC01G13370, OPUNC03G00300, OPUNC04G13850, OPUNC10G10230, OPUNC07G05190, OPUNC01G18090, OPUNC01G41590, OPUNC07G08500, OPUNC03G10140, OPUNC02G00060,
OPUNC03G24450, OPUNC12G16230, OPUNC05G23060, OPUNC02G15030, OPUNC04G11320, OPUNC09G08890, OPUNC06G00840, OPUNC06G03970, OPUNC07G04090, OPUNC07G08670, OPUNC03G32100, OPUNC07G19260, OPUNC03G08380, OPUNC01G19690, EPlOPUG00000003114, OPUNC08G01490, OPUNC08G05820, OPUNC10G02340, OPUNC09G15720, OPUNC06G17420, OPUNC03G11400, OPUNC10G11610, EPlOPUG00000000715, OPUNC10G05270, OPUNC03G38000,
OPUNC03G36780, OPUNC06G15630, OPUNC04G00210, OPUNC07G07920, OPUNC08G12090, OPUNC02G09480, OPUNC01G25980, OPUNC09G08460, OPUNC04G04830, OPUNC05G22300, EPlOPUG00000004300, OPUNC04G01680, OPUNC11G19260, OPUNC10G13590, OPUNC06G03170, OPUNC01G24500, OPUNC07G12590, OPUNC05G00840, OPUNC12G14800, OPUNC12G10040, OPUNC08G14880, OPUNC04G25080, OPUNC05G02140, OPUNC03G19840, OPUNC07G00620,
OPUNC02G00520, OPUNC11G13230, OPUNC10G16950, OPUNC12G10900, OPUNC06G09630, EPlOPUG00000002422, OPUNC07G21420, EPlOPUG00000002002, OPUNC01G07620, OPUNC08G06860, OPUNC07G23360, OPUNC12G16640, EPlOPUG00000002852, OPUNC02G18930, EPlOPUG00000005148, OPUNC09G10860, OPUNC12G15490, OPUNC05G15010, OPUNC08G09630, OPUNC04G28160, OPUNC01G39060, OPUNC10G14790, OPUNC02G09510, OPUNC03G02170, OPUNC09G03880,
OPUNC01G24530, OPUNC09G11650, OPUNC01G34180, OPUNC04G18080, OPUNC04G03910, OPUNC07G08370, OPUNC03G12890, OPUNC02G23420, OPUNC01G21870, OPUNC06G12040, OPUNC09G05120, OPUNC03G06030, OPUNC05G03520, OPUNC05G23280, OPUNC09G14160, OPUNC01G29530, OPUNC09G08010, OPUNC10G05750, OPUNC02G11900, OPUNC09G09060, OPUNC10G01970, OPUNC11G04150, OPUNC03G20640, OPUNC05G24480, OPUNC03G14260,
OPUNC01G28980, OPUNC09G11550, OPUNC02G03050, OPUNC03G37830, OPUNC03G20130, OPUNC02G06940, OPUNC10G01900, OPUNC10G15140, OPUNC07G18120, OPUNC02G25680, OPUNC02G28340, OPUNC06G21970, OPUNC02G08390, OPUNC08G05840, OPUNC07G10240, OPUNC01G25690, OPUNC06G08160, OPUNC11G19090, OPUNC03G18210, OPUNC05G08990, OPUNC07G25320, OPUNC05G04790, OPUNC06G23690, OPUNC12G15150, OPUNC01G40160,
OPUNC11G04170, OPUNC01G22670, OPUNC02G32990, OPUNC11G06800, OPUNC05G16710, OPUNC08G02700, OPUNC03G28860, OPUNC03G25960, OPUNC12G17190, OPUNC02G00770, OPUNC07G20100, OPUNC03G29180, OPUNC02G21010, OPUNC10G05420, OPUNC01G27300, OPUNC01G30290, OPUNC02G12860, OPUNC03G03980, OPUNC08G19270, OPUNC12G08800, OPUNC03G24930, OPUNC12G02050, OPUNC01G00280, OPUNC01G36490, OPUNC10G03680,
OPUNC11G02570, OPUNC10G14350, OPUNC01G31960, OPUNC07G22900, OPUNC04G06880, OPUNC04G06950, OPUNC08G03300, OPUNC04G16290, OPUNC03G01220, OPUNC04G05860, OPUNC05G03150, EPlOPUG00000002027, OPUNC01G14870, OPUNC11G03480, OPUNC07G15970, OPUNC03G13300, OPUNC11G15430, OPUNC01G36300, OPUNC02G01280, OPUNC10G11330, OPUNC04G20130, OPUNC03G16030, OPUNC07G18710, OPUNC03G24430, OPUNC07G05560,
OPUNC01G14880, OPUNC09G01740, OPUNC03G20410, OPUNC02G28350, OPUNC03G34750, OPUNC06G07760, OPUNC01G09490, OPUNC10G07070, OPUNC05G22750, OPUNC03G19120, OPUNC05G02870, OPUNC08G21810, OPUNC11G08120, OPUNC02G05600, OPUNC10G08450, OPUNC01G36430, OPUNC05G19340, OPUNC02G34710, OPUNC08G14080, OPUNC01G35720, EPlOPUG00000004405, OPUNC01G21360, OPUNC02G11620, OPUNC03G17790, OPUNC06G24260,
OPUNC08G01980, OPUNC06G19860, OPUNC03G14200, OPUNC11G19160, OPUNC06G17060, OPUNC10G05840, OPUNC03G24470, OPUNC05G00150, OPUNC01G27350, OPUNC04G21810, OPUNC12G11870, OPUNC09G17150, EPlOPUG00000001246, OPUNC12G05120, OPUNC11G15170, OPUNC10G01690, OPUNC06G13220, OPUNC09G12370, OPUNC03G30540, OP_Ba0089L24.35, OPUNC10G13860, OPUNC03G11270, OPUNC03G06240, OPUNC08G06990, OPUNC10G09780,
OPUNC04G08830, OPUNC10G15110, OPUNC09G16500, OPUNC09G09890, OPUNC07G20020, OPUNC02G01290, OPUNC04G21990, OPUNC10G01490, OPUNC02G08710, OPUNC11G11480, OPUNC10G07060, OPUNC07G03500, OPUNC03G18820, OPUNC02G08990, OPUNC12G16450, OPUNC07G17530, OPUNC11G13170, OPUNC03G33640, OPUNC12G02130, OPUNC06G19820, OPUNC10G04510, OPUNC03G27530, OPUNC07G17330, OPUNC02G31760, OPUNC02G17400,
OPUNC06G23750, OPUNC05G08920, OPUNC06G12900, OPUNC06G02140, OPUNC02G01400, OPUNC08G03580, OPUNC05G03190, OPUNC02G04950, OPUNC02G12070, OPUNC01G11780, OPUNC03G20240, OPUNC08G16460, OPUNC06G01780, OPUNC10G06460, OPUNC07G12330, OPUNC02G06260, OPUNC01G43130, OPUNC06G21780, OPUNC07G13190, OPUNC01G02190, OPUNC10G11300, OPUNC08G12230, OPUNC11G11960, OPUNC07G25550, OPUNC06G18540,
OPUNC03G29240, OPUNC06G21700, OPUNC02G35180, OPUNC01G44760, OPUNC08G04780, OPUNC07G24460, OPUNC02G11990, OPUNC04G15980, OPUNC02G20510, OPUNC03G05730, OPUNC04G13720, OPUNC06G24900, OPUNC08G19420, OPUNC04G09470, OPUNC11G20040, OPUNC11G04010, OPUNC10G08520, OPUNC11G16240, OPUNC07G22220, EPlOPUG00000000680, OPUNC01G27200, OPUNC07G23760, OPUNC08G18910, OPUNC10G14060, OPUNC04G11820,
OPUNC09G13560, OPUNC10G17160, OPUNC06G04710, OPUNC07G00670, OPUNC01G09340, OPUNC03G34740, OPUNC02G32490, OPUNC03G14850, OPUNC12G11890, OPUNC03G25940, OPUNC09G13680, OPUNC01G41620, OPUNC01G42930, OPUNC08G07860, OPUNC07G14450, OPUNC03G03120, OPUNC03G22070, OPUNC07G12350, OPUNC03G36740, OPUNC11G12260, OPUNC01G39730, OPUNC05G21780, OPUNC06G09870, OPUNC09G03760, OPUNC07G23530,
OPUNC07G14540, OPUNC10G07610, OPUNC07G13160, OPUNC03G25200, OPUNC09G16030, OPUNC03G32230, OPUNC11G14720, OPUNC12G04380, OPUNC03G37920, OPUNC01G16110, OPUNC11G09900, OPUNC02G15510, OPUNC06G09050, OPUNC05G16650, EPlOPUG00000000255, OPUNC11G03950, OPUNC10G13710, OPUNC09G01140, OPUNC03G28900, OPUNC02G12660, OPUNC09G07250, OPUNC02G20630, OPUNC03G02660, OPUNC06G19060, OPUNC07G01710,
OPUNC05G04020, OPUNC05G09730, OPUNC01G09310, OPUNC02G19110, OPUNC04G21870, OPUNC05G21450, OPUNC04G00410, OPUNC11G01230, OPUNC05G08420, OPUNC11G11760, OPUNC02G08240, OPUNC09G10870, OPUNC09G17010, OPUNC05G01180, OPUNC01G40200, OPUNC03G34570, OPUNC09G06450, OPUNC04G08500, OPUNC07G14160, OPUNC10G07460, OPUNC07G18400, OPUNC09G02160, OPUNC01G32220, OPUNC09G14980, OPUNC02G17430,
OPUNC04G05300, OPUNC06G07830, OPUNC09G16310, OPUNC09G11850, OPUNC02G24530, OPUNC01G03350, OPUNC05G11370, OPUNC05G04750, OPUNC07G13740, OPUNC03G34280, EPlOPUG00000004827, OPUNC09G11570, OPUNC02G31020, OPUNC01G43490, OPUNC12G02070, OPUNC02G04990, OPUNC01G38230, EPlOPUG00000000943, OPUNC10G12910, OPUNC07G19950, OPUNC09G10700, OPUNC03G18350, OPUNC07G17180, OPUNC04G22990, OPUNC12G06380,
OPUNC02G04500, OPUNC01G43730, OPUNC04G17010, OPUNC08G02510, OPUNC03G00740, OPUNC01G33820, OPUNC07G10510, OPUNC10G07590, OPUNC06G21820, OPUNC02G19570, EPlOPUG00000000890, OPUNC07G24950, OPUNC12G02040, OPUNC11G03840, EPlOPUG00000003044, OPUNC04G11020, OPUNC06G19250, OPUNC07G05520, EPlOPUG00000000931, OPUNC01G16500, OPUNC04G17620, OPUNC09G12120, OPUNC06G19810, OPUNC08G07650, OPUNC01G02730,
OPUNC01G32590, OPUNC01G03300, OPUNC07G01550, OPUNC02G04370, OPUNC01G22910, OPUNC08G10690, OPUNC04G00310, OPUNC01G37740, OPUNC08G18010, OPUNC08G03650, OPUNC06G22590, OPUNC07G17620, OPUNC11G15890, OPUNC05G02990, OPUNC02G31280, OPUNC02G19450, OPUNC01G09630, OPUNC03G13690, OPUNC07G00220, OPUNC04G01280, OPUNC06G19420, OPUNC02G34330, OPUNC06G24780, OPUNC03G14110, OPUNC07G05180,
OPUNC06G20470, OPUNC07G01470, OPUNC03G28250, EPlOPUG00000003027, OPUNC11G16290, OPUNC12G15050, OPUNC10G08810, OPUNC09G03890, OPUNC08G14500, OPUNC02G02280, OPUNC03G11610, OPUNC02G27330, OPUNC01G23870, OPUNC06G02570, OPUNC05G03810, OPUNC03G17430, OPUNC02G10290, OPUNC08G05500, OPUNC07G21120, OPUNC05G02900, OPUNC05G06050, OPUNC02G31150, OPUNC05G03470, OPUNC07G20630, OPUNC06G06170,
OPUNC07G02400, OPUNC08G10680, OPUNC01G44050, OPUNC02G07160, OPUNC03G16840, OPUNC01G03270, OPUNC08G08590, OPUNC03G18520, OPUNC08G18570, OPUNC04G17270, OPUNC04G02860, OPUNC01G07180, OPUNC01G34000, OPUNC11G03270, OPUNC07G20720, EPlOPUG00000000763, OPUNC05G10960, OPUNC03G03130, OPUNC03G04570, OPUNC07G20320, OPUNC06G04760, OPUNC11G15330, OPUNC01G41580, OPUNC06G23910, OPUNC04G27460,
OPUNC08G07820, OPUNC11G02610, OPUNC07G24670, OPUNC06G18170, OPUNC11G05150, OPUNC07G23850, OPUNC09G09120, OPUNC05G00230, OPUNC02G19730, OPUNC01G41730, OPUNC08G21980, OPUNC05G17890, OPUNC07G02810, OPUNC05G05920, OPUNC05G03300, OPUNC06G23450, OPUNC12G05820, EPlOPUG00000000618, OPUNC09G06990, OPUNC06G09930, OPUNC02G02760, OPUNC04G20610, OPUNC01G19610, OPUNC11G12380, OPUNC01G13380,
OPUNC05G06020, OPUNC08G04290, OPUNC02G10840, OPUNC06G16030, EPlOPUG00000003525, OPUNC12G01480, OPUNC06G07240, OPUNC08G04620, EPlOPUG00000005201, OPUNC07G21500, OPUNC04G25850, OPUNC05G25000, OPUNC07G14790, OPUNC03G05610, OPUNC04G09680, OPUNC03G16650, OPUNC07G11930, OPUNC03G13310, OPUNC12G17850, OPUNC01G19850, OPUNC11G20170, OPUNC03G24560, OPUNC02G35380, OPUNC04G28310, EPlOPUG00000000437,
OPUNC03G14780, OPUNC01G04330, OPUNC01G18710, OPUNC10G03610, OPUNC03G38200, OPUNC12G14820, OPUNC01G04470, OPUNC05G05010, OPUNC07G04510, OPUNC07G14040, OPUNC05G16660, OPUNC12G14210, OPUNC04G17910, OPUNC07G24110, OPUNC09G09640, OPUNC12G13980, OPUNC01G01250, OPUNC05G11440, OPUNC01G10890, OPUNC03G31630, OPUNC04G03100, OPUNC04G16700, OPUNC12G11100, OPUNC01G22610, OPUNC12G12050,
OPUNC09G14670, OPUNC06G07000, OPUNC08G21350, OPUNC03G31790, OPUNC06G24070, EPlOPUG00000002863, OPUNC10G09950, OPUNC04G19110, OPUNC06G01060, OPUNC02G28540, OPUNC02G24320, OPUNC04G05540, OPUNC02G22990, OPUNC01G10430, OPUNC09G03840, OPUNC06G07460, OPUNC11G08070, OPUNC02G35470, OPUNC10G07420, OPUNC01G19900, OPUNC06G02010, OPUNC03G24110, OPUNC12G03790, OPUNC02G00930, OPUNC09G09440,
OPUNC05G15040, OPUNC05G22530, OPUNC08G21650, OPUNC06G08840, OPUNC04G24970, OPUNC08G13980, OPUNC04G07870, OPUNC03G25930, OPUNC01G09750, OPUNC02G12630, OPUNC04G24430, OPUNC09G05810, OPUNC02G14300, OPUNC12G04530, OPUNC03G10690, OPUNC05G23420, OPUNC03G29010, OPUNC02G14590, OPUNC06G23920, OPUNC02G11080, OPUNC03G12670, OPUNC01G43650, OPUNC07G07830, OPUNC07G06100, OPUNC05G13930,
OPUNC07G08990, OPUNC12G15460, OPUNC11G04480, OPUNC05G09780, OPUNC11G06620, OPUNC01G04100, OPUNC08G06790, OPUNC06G13550, OPUNC01G06830, EPlOPUG00000001111, OPUNC12G04120, OPUNC11G15390, OPUNC03G16410, EPlOPUG00000000491, OPUNC01G19480, OPUNC01G18460, OPUNC05G22030, OPUNC11G13860, OPUNC06G13770, OPUNC10G14320, OPUNC11G18310, OPUNC07G21910, OPUNC05G24130, OPUNC09G15160, OPUNC12G00690,
OPUNC01G15940, OPUNC08G21830, OPUNC04G19090, OPUNC01G20310, OPUNC11G18360, OPUNC07G06700, OPUNC01G41870, OPUNC06G02330, OPUNC09G02990, OPUNC08G18280, OPUNC03G03590, OPUNC04G22200, OPUNC11G07290, OPUNC10G07370, OPUNC03G31460, OPUNC03G30630, EPlOPUG00000004028, OPUNC01G40750, OPUNC03G27730, OPUNC03G08670, OPUNC11G00320, OPUNC04G12920, OPUNC08G17740, OPUNC02G26500, OPUNC05G01930,
OPUNC04G15120, OPUNC07G02680, OPUNC12G10820, OPUNC04G21560, OPUNC02G11140, OPUNC03G34460, OPUNC12G12380, OPUNC08G00520, OPUNC09G13460, OPUNC02G03870, OPUNC01G19440, OPUNC05G10670, EPlOPUG00000000974, OPUNC03G21360, OPUNC10G17060, OPUNC07G07420, OPUNC11G18340, OPUNC04G18570, OPUNC06G07340, OPUNC02G34020, OPUNC09G12820, OPUNC02G23130, OPUNC05G11910, OPUNC06G19500, OPUNC04G15360,
OPUNC09G08620, OPUNC03G32880, OPUNC12G03000, OPUNC06G19350, OPUNC01G28800, OPUNC01G34640, OPUNC09G13850, OPUNC12G15800, OPUNC07G05920, OPUNC03G07980, OPUNC05G02930, OPUNC11G10820, OPUNC03G23180, OPUNC04G11030, OPUNC07G02370, OPUNC02G15110, EPlOPUG00000001266, OPUNC11G06310, OPUNC03G03180, OPUNC12G00050, EPlOPUG00000003226, OPUNC02G27910, OPUNC09G05000, OPUNC08G01690, OPUNC09G03550,
OPUNC07G06190, OPUNC02G20260, OPUNC11G02900, EPlOPUG00000004342, OPUNC04G11150, OPUNC07G24060, LIP1P, OPUNC05G20170, OPUNC05G14260, OPUNC03G25760, OPUNC03G14270, OPUNC04G26860, OPUNC03G29030, OPUNC11G07030, OPUNC02G13750, OPUNC03G26740, OPUNC11G06160, OPUNC05G16740, OPUNC12G14860, OPUNC07G20240, OPUNC10G07400, OPUNC03G16640, OPUNC01G02820, OPUNC02G09210, OPUNC11G04850,
OPUNC03G23290, OPUNC07G20850, OPUNC06G03280, OPUNC11G05680, OPUNC04G19760, OPUNC01G44030, OPUNC02G31140, OPUNC07G09180, OPUNC05G02850, OPUNC03G37200, OPUNC01G02620, OPUNC03G11840, OPUNC07G22320, OPUNC12G17670, OPUNC07G08820, OPUNC02G00470, OPUNC02G20090, OPUNC12G16290, OPUNC01G06030, OPUNC06G11470, OPUNC03G29670, OPUNC05G25130, OPUNC03G02500, OPUNC05G16210, OPUNC11G11230,
OPUNC04G04310, OPUNC06G21870, OPUNC03G35540, OPUNC03G27470, OPUNC04G25500, OPUNC11G10030, OPUNC08G13590, OPUNC02G05180, OPUNC07G24470, OPUNC07G22770, OPUNC11G00880, OPUNC06G22030, OPUNC07G18520, OPUNC01G35780, OPUNC11G03040, OPUNC01G18870, OPUNC10G12160, EPlOPUG00000004670, OPUNC03G36990, OPUNC08G11940, OPUNC12G18170, OPUNC10G07810, OPUNC06G02430, OPUNC01G16710, OPUNC06G22690,
OPUNC06G01740, OPUNC08G07330, OPUNC05G10180, OPUNC06G22160, OPUNC04G21100, OPUNC01G10770, OPUNC12G13590, OPUNC07G21310, EPlOPUG00000001258, OPUNC06G16160, OPUNC04G17800, OPUNC04G25460, OPUNC03G05110, OPUNC03G23340, OPUNC08G07840, OPUNC03G25340, OPUNC12G03200, EPlOPUG00000000716, OPUNC03G30880, OPUNC07G03440, OPUNC09G08880, OPUNC02G11270, OPUNC12G15470, OPUNC09G14380, OPUNC02G11950,
OPUNC09G17460, OPUNC10G03460, OPUNC01G00790, EPlOPUG00000004066, OPUNC07G12650, OPUNC06G14130, OPUNC05G02860, OPUNC01G00400, OPUNC09G08090, OPUNC02G09450, OPUNC04G17520, OPUNC02G31660, OPUNC02G04420, EPlOPUG00000000714, OPUNC07G13020, OPUNC01G35610, OPUNC02G09740, OPUNC12G11130, OPUNC03G34210, OPUNC06G20640, OPUNC10G03000, OPUNC05G15360, OPUNC04G10910, OPUNC09G13840, OPUNC12G07550,
OPUNC08G13480, OPUNC03G15040, OPUNC02G27000, OPUNC02G15800, OPUNC04G07380, OPUNC02G11740, OPUNC05G02760, OPUNC02G29760, OPUNC02G15140, OPUNC05G11420, OPUNC07G07530, OPUNC05G04040, OPUNC03G28450, OPUNC08G11360, OPUNC04G03990, OPUNC02G21440, OPUNC11G10430, OPUNC04G16680, OPUNC05G12310, OPUNC09G17580, OPUNC02G07810, OPUNC01G04440, OPUNC11G07180, OPUNC03G12520, OPUNC05G00790,
OPUNC10G10200, OPUNC03G32750, OPUNC03G33450, OPUNC05G04940, EPlOPUG00000003289, OPUNC11G13020, OPUNC05G02170, OPUNC08G04740, OPUNC06G09680, OPUNC01G31100, OPUNC04G06530, OPUNC08G16590, OPUNC05G00120, OPUNC07G25470, OPUNC08G19830, OPUNC04G10730, OPUNC01G34800, OPUNC08G21390, OPUNC01G38300, EPlOPUG00000001629, OPUNC11G13270, OPUNC09G17750, OPUNC07G21620, OPUNC03G22880, OPUNC04G28410,
OPUNC08G06030, OPUNC03G35100, OPUNC07G04500, OPUNC09G12690, OPUNC09G11150, OPUNC09G07470, OPUNC01G08860, OPUNC08G12900, OPUNC01G39090, OPUNC11G13530, OPUNC01G34470, OPUNC01G38220, OPUNC11G09390, OPUNC03G16150, OPUNC02G05170, OPUNC08G16710, OPUNC01G21150, OPUNC01G13210, OPUNC03G28620, OPUNC12G11990, OPUNC12G11820, OPUNC03G16200, OPUNC02G20550, OPUNC10G15700, OPUNC12G16810,
OPUNC03G19860, OPUNC06G10430, OPUNC12G16720, OPUNC10G16190, OPUNC07G10330, EPlOPUG00000000597, OPUNC01G34040, OPUNC02G32540, OPUNC01G33310, OPUNC03G00720, OPUNC03G29980, OPUNC07G23830, EPlOPUG00000000005, OPUNC01G30300, OPUNC06G17670, OPUNC06G20050, OPUNC03G00920, OPUNC09G13870, OPUNC12G16520, EPlOPUG00000002729, OPUNC01G01660, OPUNC07G20540, OPUNC01G44090, OPUNC11G04720, EPlOPUG00000001758,
OPUNC07G21170, OPUNC10G04620, OPUNC03G15830, OPUNC04G26740, OPUNC09G17230, OPUNC07G02020, OPUNC03G02250, GCP2, OPUNC03G35680, OPUNC01G02410, OPUNC02G11300, OPUNC04G25540, OPUNC06G13120, OPUNC01G08100, OPUNC01G05760, OPUNC04G21490, OPUNC10G07600, OPUNC05G07280, OPUNC03G02690, OPUNC12G14670, OPUNC04G14010, OPUNC04G05180, OPUNC01G18100, OPUNC05G12050, OPUNC02G32170,
OPUNC03G03200, OPUNC08G10040, OPUNC04G14970, OPUNC03G18940, OPUNC09G01860, OPUNC12G11810, OPUNC08G14480, OPUNC11G04350, OPUNC01G15700, OPUNC08G10220, EPlOPUG00000002162, OPUNC11G20060, OPUNC11G16020, OPUNC01G14070, OPUNC02G14920, OPUNC12G02430, OPUNC02G15430, OPUNC12G15780, OPUNC07G04320, EPlOPUG00000000083, OPUNC03G21000, OPUNC10G08760, OPUNC09G10660, OPUNC02G04840, OPUNC01G34970,
OPUNC02G29560, OPUNC10G05250, OPUNC03G25860, OPUNC03G10300, OPUNC05G18520, OPUNC11G12900, OPUNC01G35300, OPUNC08G01410, OPUNC04G11780, OPUNC08G04130, OPUNC05G04260, OPUNC08G02260, OPUNC01G11590, OPUNC01G28020, OPUNC09G12090, EPlOPUG00000005054, OPUNC06G15860, OP_Ba0021N11.22, OPUNC01G41310, OPUNC03G13070, OPUNC05G01990, OPUNC02G05530, OPUNC07G01720, OPUNC02G01560, EPlOPUG00000003683,
OPUNC03G37030, OPUNC05G00730, OPUNC03G35240, OPUNC04G20080, OPUNC11G08430, OPUNC02G20950, OPUNC02G26000, OPUNC01G19550, OPUNC03G17590, OPUNC08G17970, OPUNC07G12580, OPUNC03G00780, OPUNC02G05310, OPUNC07G25130, OPUNC01G05110, OPUNC04G15370, OPUNC10G09640, OPUNC02G23260, OPUNC08G02530, OPUNC11G13320, OPUNC10G17500, OPUNC08G03560, OPUNC06G04310, OPUNC01G06840, OPUNC03G38310,
OPUNC01G26630, OPUNC01G08070, OPUNC05G16010, OPUNC08G08540, OPUNC01G25810, OPUNC03G32300, OPUNC04G18620, OPUNC03G09980, OPUNC04G18280, OPUNC02G08120, OPUNC03G20520, OPUNC05G19580, OPUNC03G29890, OPUNC12G02270, OPUNC12G16900, OPUNC11G03980, OPUNC02G25730, OPUNC09G05450, OPUNC12G12810, OPUNC10G02470, OPUNC07G07480, OPUNC05G19440, OPUNC09G14850, OPUNC02G06740, OPUNC03G25680,
OPUNC07G12300, OPUNC01G41960, OPUNC10G00250, OPUNC01G41370, OPUNC01G32310, OPUNC01G35860, OPUNC09G03270, OPUNC05G20570, OPUNC10G03880, OPUNC01G22960, OPUNC01G40420, OPUNC02G22900, OPUNC12G02790, EPlOPUG00000001755, OPUNC08G14320, OPUNC02G19680, OPUNC07G13100, OPUNC08G01810, OPUNC03G24550, OPUNC03G37550, OPUNC08G06780, OPUNC04G19070, OPUNC08G05720, OPUNC12G15700, OPUNC01G41720,
OPUNC02G13030, OPUNC01G41500, OPUNC01G24580, OPUNC11G01720, OPUNC02G07210, OPUNC09G15090, OPUNC03G25630, OPUNC02G16220, OPUNC03G35060, OPUNC05G00270, OPUNC04G19470, OPUNC12G17400, OPUNC05G23620, OPUNC09G15870, OPUNC04G21930, EPlOPUG00000004091, OPUNC04G13280, OPUNC07G21440, OPUNC10G17950, OPUNC02G10180, OPUNC05G03030, OPUNC03G23980, OPUNC03G15410, OPUNC02G26120, EPlOPUG00000000021,
OPUNC05G17670, OPUNC03G37440, OPUNC11G08130, OPUNC06G00920, OPUNC11G13100, OPUNC09G03670, OPUNC04G12910, OPUNC04G25870, OPUNC06G06290, OPUNC01G13200, OPUNC10G10530, OPUNC05G22540, OPUNC05G22430, OPUNC05G12370, OPUNC05G18190, OPUNC08G03940, OPUNC01G18040, OPUNC10G14340, OPUNC06G04920, OPUNC11G01750, OPUNC07G10430, OPUNC01G21990, OPUNC02G10970, OPUNC01G25050, OPUNC09G06220,
OPUNC07G19320, OPUNC10G03120, OPUNC01G12350, OPUNC08G00900, OPUNC02G09260, OPUNC08G04390, OPUNC11G14500, OPUNC11G13390, EPlOPUG00000000045, OPUNC02G19160, OPUNC02G01090, OPUNC02G19800, OPUNC02G19810, OPUNC04G20920, OPUNC05G09020, OPUNC04G22210, OPUNC02G32810, OPUNC07G21650, OPUNC12G11570, OPUNC11G00440, OPUNC07G10290, OPUNC11G18440, EPlOPUG00000002394, OPUNC07G01540, OPUNC06G19140,
OPUNC10G07800, OPUNC06G04020, OPUNC02G23630, EPlOPUG00000000242, OPUNC09G15650, OPUNC09G04300, OPUNC11G18960, OPUNC05G07760, OPUNC12G03240, OPUNC03G01780, OPUNC07G07930, OPUNC05G18780, OPUNC12G11710, OPUNC01G32330, OPUNC11G02300, OPUNC03G34920, OPUNC06G17700, OPUNC05G17600, OPUNC02G32660, OPUNC06G13870, OPUNC01G28370, OPUNC07G25690, OPUNC01G07440, OPUNC07G13610, OPUNC12G09950,
OPUNC11G17010, OPUNC02G01150, OPUNC02G33230, OPUNC08G11140, OPUNC01G02690, OPUNC11G15820, OPUNC03G08370, OPUNC12G01550, OPUNC10G02130, OPUNC01G37820, OPUNC01G08900, OPUNC07G22310, OPUNC07G05240, OPUNC02G19270, OPUNC02G05840, OPUNC01G36090, OPUNC11G04890, OPUNC12G17250, OPUNC01G26410, OPUNC01G28090, EPlOPUG00000003965, OPUNC11G12750, LSM5, OPUNC03G09440, OPUNC02G23020,
OPUNC01G24880, OPUNC11G08090, OPUNC03G27100, OPUNC01G20460, OPUNC06G06600, OPUNC02G33650, OPUNC03G30000, OPUNC03G13720, OPUNC07G12100, OPUNC05G21860, OPUNC04G11350, OPUNC04G24910, OPUNC05G24830, OPUNC07G05250, OPUNC12G12220, OPUNC03G03360, OPUNC07G07080, OPUNC02G34830, OPUNC12G14440, OPUNC12G15880, OPUNC11G07680, OPUNC10G11780, OPUNC04G26060, OPUNC06G18880, OPUNC05G25680,
OPUNC03G03490, OPUNC01G00340, OPUNC09G12130, OPUNC03G29940, OPUNC03G00710, OPUNC02G29590, EPlOPUG00000002059, OPUNC07G13000, OPUNC05G13010, OPUNC11G07170, OPUNC03G24970, OPUNC02G14900, OPUNC08G16680, OPUNC04G08400, OPUNC06G02340, OPUNC05G15530, OPUNC07G08170, OPUNC10G12690, OPUNC01G39940, OPUNC11G07360, OPUNC01G26530, OPUNC04G01040, OPUNC12G08590, OPUNC03G30940, OPUNC11G14560,
OPUNC03G30850, EPlOPUG00000003054, OPUNC07G17250, EPlOPUG00000000389, OPUNC02G10260, OPUNC03G17480, EPlOPUG00000001701, OPUNC09G01270, OPUNC07G21100, OPUNC11G01150, OPUNC12G10330, OPUNC04G22600, OPUNC02G21320, OPUNC04G19530, OPUNC01G34070, OPUNC01G27290, OPUNC07G17940, OPUNC12G03210, OPUNC10G12100, OPUNC07G13170, OPUNC02G09870, OPUNC10G12580, OPUNC07G01280, OPUNC08G20240, OPUNC03G31730,
OPUNC08G10630, OPUNC09G14270, OPUNC06G16270, OPUNC06G06820, OPUNC03G35620, OPUNC06G09260, OPUNC12G09290, OPUNC05G03280, OPUNC11G18850, OPUNC05G25050, OPUNC09G08450, OPUNC01G05520, OPUNC04G22120, OPUNC08G11220, OPUNC09G07800, OPUNC01G11760, OPUNC03G23110, OPUNC01G19930, OPUNC04G15330, OPUNC05G24880, OPUNC03G28190, OPUNC03G37910, OPUNC06G21130, OPUNC03G14580, OPUNC03G33280,
OPUNC07G07560, OPUNC08G00150, OPUNC05G23070, OPUNC05G10580, OPUNC02G01620, OPUNC02G15610, OPUNC05G02880, OPUNC10G17120, OPUNC02G32350, OPUNC01G05490, OPUNC05G04850, OPUNC12G12880, OPUNC03G00340, OPUNC01G44700, OPUNC12G07180, OPUNC01G32800, OPUNC08G08430, OPUNC07G23090, OPUNC07G25070, OPUNC09G13720, OPUNC07G11540, OPUNC06G02230, OPUNC07G01570, OPUNC05G01530, OPUNC11G11940,
OPUNC08G12420, EPlOPUG00000002964, OPUNC12G14190, OPUNC01G12540, OPUNC07G00090, OPUNC06G03110, OPUNC04G02140, OPUNC11G04460, OPUNC05G22490, MED10, OPUNC09G18320, OPUNC05G06490, OPUNC01G43540, OPUNC12G10740, OPUNC02G15060, OPUNC02G04040, OPUNC06G25480, OPUNC02G02980, OPUNC01G26000, OPUNC05G09620, OPUNC06G19180, OPUNC04G25010, OPUNC03G32580, OPUNC07G13450, OPUNC12G01460,
OPUNC06G21370, OPUNC07G12410, OPUNC08G04590, OPUNC05G19330, OPUNC01G27190, OPUNC05G18960, OPUNC01G23310, OPUNC03G22230, OPUNC11G12650, OPUNC02G21890, OPUNC08G15420, OPUNC04G00930, OPUNC02G31250, OPUNC10G12360, OPUNC06G09840, OPUNC02G00990, EPlOPUG00000002940, OPUNC04G09070, OPUNC06G00950, OPUNC06G17200, OPUNC08G05990, OPUNC12G09320, OPUNC07G24760, OPUNC08G06740, OPUNC09G06910,
OPUNC07G19940, OPUNC08G04430, OPUNC02G28220, OPUNC06G12400, OPUNC06G18430, OPUNC03G25140, OPUNC01G15410, OPUNC11G19740, OPUNC02G28470, OPUNC05G06380, OPUNC05G11210, EPlOPUG00000004173, OPUNC04G22320, OPUNC03G34630, OPUNC02G18180, OPUNC01G12090, OPUNC05G25780, OPUNC05G18720, OPUNC07G15800, OPUNC12G08140, OPUNC01G06690, OPUNC04G20160, OPUNC06G09390, OPUNC04G27090, OPUNC03G15420,
OPUNC02G26270, OPUNC03G20110, OPUNC05G04690, OPUNC03G11560, OPUNC01G30220, OPUNC08G20610, OPUNC11G19400, OPUNC05G03020, OPUNC04G22900, OPUNC01G00330, OPUNC03G05340, OPUNC11G01470, OPUNC02G29970, OPUNC02G28290, OPUNC02G25460, OPUNC05G18870, OPUNC12G14030, OPUNC03G19530, OPUNC05G12850, OPUNC02G13680, OPUNC09G14480, OPUNC07G12820, OPUNC07G13830, OPUNC08G12110, OPUNC07G23710,
OPUNC03G31990, OPUNC08G12050, OPUNC06G23660, OPUNC12G16420, OPUNC06G07780, OPUNC10G01160, OPUNC01G39640, OPUNC07G04820, OPUNC02G17520, OPUNC09G10470, OPUNC02G24120, OPUNC10G06590, OPUNC05G22280, OPUNC03G15960, OPUNC07G19480, OPUNC02G11310, OPUNC08G13640, OPUNC09G16190, OPUNC02G00170, OPUNC01G18950, OPUNC12G17320, OPUNC01G33220, OPUNC10G14690, OPUNC02G32060, OPUNC03G28480
